# Hedgehog signaling pathway - Zonotrichia albicollis (white-throated sparrow)
KEGG pathway zab04340
Organism: Zonotrichia albicollis (white-throated sparrow) (Eukaryotes > Animals > Birds > Passeriformes)
Projected from a reference pathway through KEGG orthologs, so not all of it need apply to this organism.
Class: Environmental Information Processing > Signal transduction

[Interactions and regulation (reference wiring, genes placed by orthology)]
PTCH1/PTCH2 inhibits SMO.
GPR161 activates 3',5'-Cyclic AMP.
3',5'-Cyclic AMP activates PRKACB.
PRKACB binds CSNK1A1 group (CSNK1A1, CSNK1G2, CSNK1G3, CSNK1G1, CSNK1D, CSNK1E) and GSK3B.
PRKACB activates GLI2/GLI3 by phosphorylation.
GLI2/GLI3 binds SUFU and KIF7.
IHH/SHH binds DISP1.
HHATL inhibits HHAT.
IQCE binds the complex of EFCAB7 + EVC/EVC2.
The complex of ARRB1 + KIF3A activates GLI2/GLI3.
KIF3A binds ARRB1.
ARRB1 binds GPR161.
HHIP inhibits IHH/SHH.
IHH/SHH activates PTCH1/PTCH2 and LRP2/BOC/CDON.
PTCH1/PTCH2 binds LRP2/BOC/CDON.
MGRN1 inhibits SMO.
MOSMO inhibits SMO.
EVC/EVC2 binds SMO.
SMO inhibits PRKACB.
SMO binds ARRB1.
GRK3/GRK2 binds CSNK1A1 group.
GRK3/GRK2 activates SMO.
CSNK1A1 group activates SMO by phosphorylation.
GLI2/GLI3 represses expression of GLI2/GLI3, PTCH1/PTCH2, HHIP, CCND1/CCND2 and BCL2.
CUL1 binds BTRC/FBXW11.
The complex of CUL1 + BTRC/FBXW11 ubiquitinates GLI2/GLI3.
SMURF1/SMURF2 ubiquitinates PTCH1/PTCH2.
The complex of CUL3 + SPOPL ubiquitinates SUFU.
CUL3 binds SPOPL.
The complex of SPOPL + CUL3 ubiquitinates GLI2/GLI3.
GLI2/GLI3 induces expression of GLI2/GLI3, PTCH1/PTCH2, HHIP, CCND1/CCND2 and BCL2.

[Genes]
PTCH1 (102060815): protein patched homolog 1 [K06225]
PTCH2 (102063642): LOW QUALITY PROTEIN: protein patched homolog 2 [K11101]
SMO (102067109): smoothened homolog [K06226]
GPR161 (102071723): G-protein coupled receptor 161 isoform X1 [K08439]
PRKACB (102068791): cAMP-dependent protein kinase catalytic subunit beta isoform X1 [K04345; EC 2.7.11.11]
CSNK1A1 (102063211): casein kinase I isoform X1 [K08957; EC 2.7.11.1]
CSNK1G2 (102074913): casein kinase I [K08958; EC 2.7.11.1]
CSNK1G3 (102075128): casein kinase I isoform X1 [K08958; EC 2.7.11.1]
CSNK1G1 (102068157): casein kinase I isoform X1 [K08958; EC 2.7.11.1]
CSNK1D (102069916): casein kinase I isoform X2 [K08959; EC 2.7.11.1]
CSNK1E (102063133): casein kinase I [K08960; EC 2.7.11.1]
GSK3B (102066010): glycogen synthase kinase-3 beta [K03083; EC 2.7.11.26]
GLI2 (102074946): zinc finger protein GLI2 [K16798]
GLI3 (102069163): transcriptional activator GLI3 isoform X1 [K06230]
SUFU (102071335): suppressor of fused homolog isoform X2 [K06229]
KIF7 (102064679): kinesin-like protein KIF7 isoform X1 [K18806]
HHIP (102064180): hedgehog-interacting protein [K06231]
CCND1 (102063435): G1/S-specific cyclin-D1 isoform X1 [K04503]
CCND2 (102075450): G1/S-specific cyclin-D2 [K10151]
BCL2 (102071693): apoptosis regulator Bcl-2 [K02161]
CUL1 (102065044): cullin-1 isoform X2 [K03347]
BTRC (102073627): F-box/WD repeat-containing protein 1A isoform X1 [K03362]
FBXW11 (102074366): F-box/WD repeat-containing protein 11 isoform X1 [K03362]
HHAT (102073173): protein-cysteine N-palmitoyltransferase HHAT isoform X1 [K24678; EC 2.3.1.-]
HHATL (102074301): protein-cysteine N-palmitoyltransferase HHAT-like protein [K24679]
SHH (102062749): sonic hedgehog protein [K11988]
IHH (102066244): indian hedgehog protein [K11989]
DISP1 (102072155): protein dispatched homolog 1 isoform X1 [K24680]
SCUBE2 (102074098): signal peptide, CUB and EGF-like domain-containing protein 2 isoform X1 [K24706]
BOC (102075005): brother of CDO isoform X2 [K20020]
CDON (102063859): cell adhesion molecule-related/down-regulated by oncogenes [K20033]
LRP2 (102064353): low-density lipoprotein receptor-related protein 2 [K06233]
MOSMO (102070472): modulator of smoothened protein isoform X1 [K23663]
MGRN1 (102064539): E3 ubiquitin-protein ligase MGRN1 [K10604; EC 2.3.2.27]
SMURF1 (102062705): E3 ubiquitin-protein ligase SMURF1 [K04678; EC 2.3.2.26]
SMURF2 (102068935): E3 ubiquitin-protein ligase SMURF2 [K04678; EC 2.3.2.26]
GRK3 (102065350): beta-adrenergic receptor kinase 2 [K00910; EC 2.7.11.15]
GRK2 (102062501): beta-adrenergic receptor kinase 1 [K00910; EC 2.7.11.15]
EVC (102067311): LOW QUALITY PROTEIN: ellis-van Creveld syndrome protein [K19605]
EVC2 (102067473): limbin isoform X1 [K19608]
EFCAB7 (102069189): EF-hand calcium-binding domain-containing protein 7 [K23852]
IQCE (102065104): IQ domain-containing protein E isoform X1 [K24677]
ARRB1 (102072299): beta-arrestin-1 isoform X1 [K04439]
KIF3A (102075170): kinesin-like protein KIF3A [K10394]
CUL3 (102063201): cullin-3 [K03869]
SPOPL (102074656): speckle-type POZ protein-like [K10523]
